Root gravitropism

Organism: Zea mays
Source: Plant Reactome R-ZMA-9928372; GO: gravitropism (GO:0009630)

Inferred computationally, by protein orthology, from the curated rice pathway; names of forms and residue numbers follow that pathway's proteins.

Part of: Gravitropism under normal or artificial gravity environments
Child pathways:
- Starch biosynthesis
- Gravity sensing and statolith sedimentation
- Polar auxin transport
- Root angle formation: elongation and curvature response

Participating genes (sub-pathways included) (86): AGPLS3, GLG1, LOC100037794, LOC100101526, LOC100101527, LOC100101528, LOC100101531, LOC100125638, LOC100136828, LOC100136878, LOC100136885, LOC100170236, LOC100191954, LOC100193334, LOC100193398, LOC100193589, LOC100273859, LOC100274012, LOC100279907, LOC100279991, LOC100280461, LOC100281048, LOC100281752, LOC100284240, LOC100285745, LOC100381459, LOC100381811, LOC100381964, LOC100382453, LOC100383547, LOC100383702, LOC100384855, LOC100502415, LOC103626390, LOC103628978, LOC103628987, LOC103628988, LOC103628990, LOC103628991, LOC103631243, LOC103631244, LOC103634911, LOC103635078, LOC103639123, LOC103639134, LOC103639279, LOC103642846, LOC103651489, LOC103656053, LOC109940265, LOC109942375, LOC541800, LOC541854, LOC541902, LOC542072, LOC542358, LOC542481, LOC542721, LOC542737, LOC732804, PER1, POD1, SBE1, SH2, SODA.4, SODCC.1, SODCC.2, SU1, Ss1, Zm00001d005949, Zm00001d014844, Zm00001d018619, Zm00001d019568, Zm00001d020786, Zm00001d025723, Zm00001d030685, Zm00001d035102, Zm00001d035104, Zm00001d038121, Zm00001d045462, dull1, gpt, rbohC, sodB, zSSIIb, zpu1
Oryza sativa Japonica Group genes: CPK13, CPK5, RBOHE, RBOHF